# Coenzyme metabolism > iron-sulfur cluster assembly machinery > mitochondrial ISC system > assembly phase > scaffold protein (ISU)

Organism: Digitaria exilis
Source: MapMan bin assignment (PLAZA 5.0)

Genes assigned to this bin (5):
Dexi3B01G0016460, Dexi3A01G0016150, Dexi5B01G0022620, DexiUA01G0025990, Dexi5A01G0022380

Identifier: 7.11.2.1.2
Parent bin: Coenzyme metabolism > iron-sulfur cluster assembly machinery > mitochondrial ISC system > assembly phase
